Organism: Lupinus albus
Source: MapMan bin assignment (PLAZA 5.0)

Genes assigned to this bin (4):
Lalb_Chr23g0273421, Lalb_Chr12g0201971, Lalb_Chr11g0069881, Lalb_Chr07g0183131

MapMan bin: RNA processing > organelle machinery > plastidial mRNA stabilisation > ribonucleoprotein (CP31)
Identifier: 16.11.2.2
Parent bin: RNA processing > organelle machinery > plastidial mRNA stabilisation
